# Protein biosynthesis > ribosome biogenesis > small ribosomal subunit (SSU) > SSU processome > pre-40S ribosomal subunit nuclear assembly > UtpB module > assembly factor (UTP12)

Organism: Dioscorea dumetorum
Source: MapMan bin assignment (PLAZA 5.0)

Genes assigned to this bin (2):
- DDU919G0012
- DDU914G0108

Identifier: 17.1.3.2.1.3.3
Parent bin: Protein biosynthesis > ribosome biogenesis > small ribosomal subunit (SSU) > SSU processome > pre-40S ribosomal subunit nuclear assembly > UtpB module
